panAsp_v2 (panAsp-GEM): Valine, leucine and isoleucine metabolism (Branched-chain amino acids)
Organism: Aspergillus oryzae
33 reactions and 40 genes.

- 2-oxoglutarate + L-isoleucine ⇌ L-glutamate + 2-keto-3-methyl-valerate in the mitochondrion. Branched chain amino acid aminotransferase (EC 2.6.1.42), encoded by AO090005000936 and AO090011000044;AO090001000624;AO090011000612;AO090120000018;AO090011000611 and AO090011000598 and AO090023000125;AO090023000123;AO090023000124 and AO090023000977.
- 2-oxoglutarate + L-valine ⇌ L-glutamate + (R)-3-methyl-2-oxobutanoate in the mitochondrion. Branched chain amino acid aminotransferase (EC 2.6.1.42), encoded by AO090005000936 and AO090011000044;AO090001000624;AO090011000612;AO090120000018;AO090011000611 and AO090011000598 and AO090023000125;AO090023000123;AO090023000124 and AO090023000977.
- 2-oxoglutarate + L-leucine ⇌ L-glutamate + (2S)-2-isopropyl-3-oxosuccinate in the mitochondrion. Branched chain amino acid aminotransferase (EC 2.6.1.42), encoded by AO090005000936 and AO090011000044;AO090001000624;AO090011000612;AO090120000018;AO090011000611 and AO090011000598 and AO090023000125;AO090023000123;AO090023000124 and AO090023000977.
- acetyl-CoA + (R)-3-methyl-2-oxobutanoate → CoA + 2-isopropylmalate in the mitochondrion. 2-isopropylmalate synthase (EC 2.3.3.13), encoded by AO090005001231;AO090005001230.
- 2-isopropylmalate + NAD(+) → NADH + (2S)-2-isopropyl-3-oxosuccinate in the mitochondrion. 3-isopropylmalate dehydrogenase (EC 1.1.1.85), encoded by AO090005001122;AO090005001121 or AO090103000328.
- 2-oxobutanoate + pyruvate → acetohydroxybutyrate + CO2 in the mitochondrion. Acetolactate synthase (EC 2.2.1.6), encoded by AO090003000571;AO090166000076;AO090166000077 and AO090023000854 and AO090003000571;AO090166000076;AO090166000077.
- acetohydroxybutyrate + NADPH → (R)-2,3-dihydroxy-3-methylbutanoate + NADP(+) in the mitochondrion. Ketol-acid reductoisomerase (EC 1.1.1.86), encoded by AO090701000557.
- (R)-2,3-dihydroxy-3-methylbutanoate → 2-keto-3-methyl-valerate in the mitochondrion. Dihydroxy-acid dehydratase (EC 4.2.1.9), encoded by AO090023000127;AO090009000414;AO090012000890;AO090701000748 or AO090102000231 or AO090010000053.
- 2 pyruvate → 2-acetolactate + CO2 in the mitochondrion. Acetolactate synthase (EC 2.2.1.6), encoded by AO090003000571;AO090166000076;AO090166000077 and AO090023000854 and AO090003000571;AO090166000076;AO090166000077.
- 2-acetolactate + NADPH → (R)-3-hydroxy-3-methyl-2-oxobutanoate + NADP(+) in the mitochondrion. Ketol-acid reductoisomerase (EC 1.1.1.86), encoded by AO090701000557.
- (R)-3-hydroxy-3-methyl-2-oxobutanoate → (R)-3-methyl-2-oxobutanoate in the mitochondrion. Dihydroxy-acid dehydratase (EC 4.2.1.9), encoded by AO090023000127;AO090009000414;AO090012000890;AO090701000748 or AO090102000231 or AO090010000053.
- 3-isopropylmalate ⇌ 2-isopropylmalate in the cytoplasm. 3-isopropylmalate dehydratase (EC 4.2.1.33), encoded by AO090026000524.
- 2-isopropylmaleate ⇌ 2-isopropylmalate in the cytoplasm. 3-isopropylmalate dehydratase (EC 4.2.1.33), encoded by AO090026000524.
- CoA + NAD(+) + (R)-3-methyl-2-oxobutanoate → CO2 + isobutyryl-CoA + NADH in the cytoplasm. 2-oxoisovalerate dehydrogenase complex (EC 1.2.4.4, 1.8.1.4, 2.3.1.168), encoded by AO090001000555.
- CoA + NAD(+) + 2-keto-3-methyl-valerate → CO2 + 2-methylbutanoyl-CoA + NADH in the cytoplasm. 2-oxoisovalerate dehydrogenase complex (EC 1.2.4.4, 1.8.1.4, 2.3.1.168), encoded by AO090001000555.
- 2-methylbutanoyl-CoA [cytoplasm] + FAD [mitochondrion] → 2-methylcrotonoyl-CoA [cytoplasm] + FADH2 [mitochondrion]. Acyl-CoA dehydrogenase (EC 1.3.99.2), encoded by AO090005001248.
- H2O + 2-methylcrotonoyl-CoA → 2-methyl-2-hydroxybutyryl-CoA in the cytoplasm. Enoyl-CoA hydratase (EC 4.2.1.17), encoded by AO090011000575.
- 2-methyl-2-hydroxybutyryl-CoA + NAD(+) ⇌ 2-methylacetoacetyl-CoA + NADH in the cytoplasm. 3-hydroxyacyl-CoA dehydrogenase (EC 1.1.1.35), encoded by AO090001000629 and AO090009000113;AO090009000114 and AO090026000411 and AO090026000443 and AO090103000436.
- CoA + 2-methylacetoacetyl-CoA → acetyl-CoA + propionyl-CoA in the cytoplasm. 3-ketoacyl-CoA thiolase (EC 2.3.1.16), encoded by AO090012000715;AO090012000713;AO090012000716 or AO090026000515;AO090003001121 or AO090005000090.
- CoA + NAD(+) + (2S)-2-isopropyl-3-oxosuccinate → CO2 + 3-isovaleryl-CoA + NADH in the cytoplasm. 2-oxoisovalerate dehydrogenase complex (EC 1.2.4.4, 1.8.1.4, 2.3.1.168), encoded by AO090001000555.
- FAD + 3-isovaleryl-CoA → FADH2 + 2-methylbut-2-enoyl-CoA in the mitochondrion. Isovaleryl-CoA dehydrogenase (EC 1.3.99.10), encoded by AO090020000493.
- ATP + HCO3 + 2-methylbut-2-enoyl-CoA → ADP + trans-3-methylglutaconyl-CoA + phosphate in the mitochondrion. Methylcrotonoyl-CoA carboxylase (EC 6.4.1.4), encoded by AO090020000492 and AO090020000495.
- H2O + trans-3-methylglutaconyl-CoA ⇌ (S)-3-hydroxy-3-methylglutaryl-CoA in the mitochondrion. Methylglutaconyl-CoA hydratase (EC 4.2.1.18), encoded by AO090003000703.
- (S)-3-hydroxy-3-methylglutaryl-CoA → acetyl-CoA + acetoacetate in the mitochondrion. 3-hydroxymethyl-3-methylglutaryl-Coenzyme A lyase (EC 4.1.3.4), encoded by AO090038000542;AO090038000541 or AO090026000395;AO090026000392.
- H2O + 2-methylbut-2-enoyl-CoA → 3-hydroxy-2-methylpropanoyl-CoA in the mitochondrion. Enoyl-CoA hydratase (EC 4.2.1.17), encoded by AO090011000575.
- H2O + 3-hydroxy-2-methylpropanoyl-CoA → CoA + 3-hydroxy-2-methylpropanoate in the mitochondrion. 3-hydroxyisobutyryl-CoA hydrolase (EC 3.1.2.4), encoded by AO090120000413;AO090120000412.
- 3-hydroxy-2-methylpropanoate + NAD(+) ⇌ 3-oxo-2-methylpropanoate + NADH in the mitochondrion. 3-hydroxyisobutyrate dehydrogenase (EC 1.1.1.31), encoded by AO090023000518.
- CoA + 3-oxo-2-methylpropanoate + NAD(+) → CO2 + NADH + propionyl-CoA in the mitochondrion. Methylmalonate-semialdehyde dehydrogenase (EC 1.2.1.27), encoded by AO090009000314.
- FAD + isobutyryl-CoA → FADH2 + 2-methylbut-2-enoyl-CoA in the mitochondrion. Acyl-CoA dehydrogenase (EC 1.3.99.2), encoded by AO090005001248.
- ATP + L-isoleucine + transfer RNA → AMP + L-isoleucyl-tRNA(Ile) + diphosphate in the cytoplasm. Isoleucyl-tRNA synthetase (EC 6.1.1.5), encoded by AO090012000505.
- ATP + L-isoleucine + transfer RNA → AMP + L-isoleucyl-tRNA(Ile) + diphosphate in the mitochondrion. Isoleucyl-tRNA synthetase (EC 6.1.1.5), encoded by AO090010000218;AO090010000217.
- ATP + transfer RNA + L-valine → AMP + L-valyl-tRNA(Val) + diphosphate in the cytoplasm. Valyl-tRNA synthetase (EC 6.1.1.9), encoded by AO090005000667;AO090005000666;AO090005000668.
- ATP + L-leucine + transfer RNA → AMP + L-leucyl-tRNA(Leu) + diphosphate in the cytoplasm. Leucyl-tRNA synthetase (EC 6.1.1.4), encoded by AO090003000376 or AO090701000047;AO090010000579;AO090701000046;AO090701000049;AO090701000050.

Genes: AO090005000936, AO090011000044;AO090001000624;AO090011000612;AO090120000018;AO090011000611, AO090011000598, AO090023000125;AO090023000123;AO090023000124, AO090023000977, AO090003000571;AO090166000076;AO090166000077, AO090023000854, AO090701000557, AO090023000127;AO090009000414;AO090012000890;AO090701000748, AO090102000231, AO090010000053, AO090005001231;AO090005001230, AO090026000524, AO090005001122;AO090005001121, AO090103000328, AO090001000555, AO090020000493, AO090020000492, AO090020000495, AO090003000703, AO090038000542;AO090038000541, AO090026000395;AO090026000392, AO090005001248, AO090011000575, AO090120000413;AO090120000412, AO090023000518, AO090009000314, AO090001000629, AO090009000113;AO090009000114, AO090026000411, AO090026000443, AO090103000436, AO090012000715;AO090012000713;AO090012000716, AO090026000515;AO090003001121, AO090005000090, AO090012000505, AO090010000218;AO090010000217, AO090005000667;AO090005000666;AO090005000668, AO090003000376, AO090701000047;AO090010000579;AO090701000046;AO090701000049;AO090701000050